A KEGG organism pathway
Organism: Lactobacillus amylolyticus (Prokaryotes > Bacteria > Bacilli > Lactobacillus)
Projected from a reference pathway through KEGG orthologs, so not all of it need apply to this organism.

Reactions:
- D-Fructose 6-phosphate <=> D-Mannose 6-phosphate. D-Mannose 6-phosphate <=> D-Fructose 6-phosphate (R00772, EC 5.3.1.8). Catalysed by mannose-6-phosphate isomerase: B1745_04355.
- D-Fructose => D-Fructose 6-phosphate. ATP + D-Fructose <=> ADP + D-Fructose 6-phosphate (R00760, EC 2.7.1.4). Catalysed by fructokinase: B1745_00075.
- D-Fructose 6-phosphate => D-Fructose 1,6-bisphosphate. ATP + D-Fructose 6-phosphate <=> ADP + D-Fructose 1,6-bisphosphate (R00756, EC 2.7.1.11). Catalysed by 6-phosphofructokinase 1: B1745_03755.
- D-Fructose 1,6-bisphosphate <=> D-Glyceraldehyde 3-phosphate. D-Fructose 1,6-bisphosphate <=> Glycerone phosphate + D-Glyceraldehyde 3-phosphate (R01068, EC 4.1.2.13). Catalysed by fructose-bisphosphate aldolase, class II: B1745_02065.
- D-Glyceraldehyde 3-phosphate <=> Glycerone phosphate (R01015, EC 5.3.1.1). Catalysed by triosephosphate isomerase (TIM): B1745_04630.
- D-Fructose 1-phosphate <=> Glycerone phosphate + D-Glyceraldehyde (R02568, EC 4.1.2.13). Catalysed by fructose-bisphosphate aldolase, class II: B1745_02065.
- D-Fructose 1-phosphate => D-Fructose 1,6-bisphosphate. ATP + D-Fructose 1-phosphate <=> ADP + D-Fructose 1,6-bisphosphate (R13203, EC 2.7.1.56). Catalysed by 1-phosphofructokinase: B1745_06525.
- D-Fructose => D-Fructose 1-phosphate. Protein N(pi)-phospho-L-histidine + D-Fructose <=> Protein histidine + D-Fructose 1-phosphate (R03232, EC 2.7.1.202). Catalysed by fructose PTS system EIIBC or EIIC component: B1745_06520.
- D-Mannose => D-Mannose 6-phosphate. Protein N(pi)-phospho-L-histidine + D-Mannose <=> Protein histidine + D-Mannose 6-phosphate (R02630, EC 2.7.1.191). Catalysed by mannose PTS system EIIAB component: B1745_05735; mannose PTS system EIIC component: B1745_05730; mannose PTS system EIID component: B1745_05725.
- D-Sorbitol => Sorbitol 6-phosphate. Protein N(pi)-phospho-L-histidine + D-Sorbitol <=> Protein histidine + Sorbitol 6-phosphate (R05820, EC 2.7.1.198). Catalysed by glucitol/sorbitol PTS system EIIA component: B1745_04850.
- D-Allose 6-phosphate <=> D-Allulose 6-phosphate (R09030, EC 5.3.1.6). Catalysed by ribose 5-phosphate isomerase B: B1745_06305.
- D-Mannitol 1-phosphate <=> D-Fructose 6-phosphate. D-Mannitol 1-phosphate + NAD+ <=> D-Fructose 6-phosphate + NADH + H+ (R00758, EC 1.1.1.17). Catalysed by mannitol-1-phosphate 5-dehydrogenase: B1745_04530.
- Mannitol => D-Mannitol 1-phosphate. Protein N(pi)-phospho-L-histidine + Mannitol <=> Protein histidine + D-Mannitol 1-phosphate (R02704, EC 2.7.1.197). Catalysed by mannitol PTS system EIIA component: B1745_04535; mannitol PTS system EIICBA or EIICB component: B1745_04540.

This pathway is Fructose and mannose metabolism - Lactobacillus amylolyticus.
KEGG pathway lamy00051
Class: Metabolism > Carbohydrate metabolism
